UDP-alpha-D-glucuronate biosynthesis in Magnetospirillum fulvum

Class: Nucleotide-sugar biosynthesis. Proteins placed by automatic annotation (unreviewed entries).

Sub-pathway: UDP-alpha-D-glucuronate from UDP-alpha-D-glucose
Step 1 of 1: UDP-glucose 6-dehydrogenase (EC 1.1.1.22). Genes: SAMN04244559_00693 (A0A1H6H2X2)
  UDP-alpha-D-glucose + 2 NAD(+) + H2O = UDP-alpha-D-glucuronate + 2 NADH + 3 H(+) [RHEA:23596]
